Organism: Zea mays Ki11
Source: MaizeGDB_E2P2_Ki11 E2P2 pathway table (computationally predicted pathway/genome database)

Steps:
1. an NDP-α-D-glucose + D-glucopyranose <=> α,α-trehalose + a nucleoside diphosphate + H+ (EC 2.4.1.245)
   enzyme: alpha,alpha-trehalose synthase, encoded by Zm00030ab128400

Genes (1): Zm00030ab128400

The pathway described above is: trehalose biosynthesis VI

Identifier: PWY-5983
Pathway class: Trehalose Biosynthesis
Expected taxonomic range: Thermotogae; Archaea
